# Citrate cycle (TCA cycle) - Xanthomonas vesicatoria
KEGG pathway xve00020
Organism: Xanthomonas vesicatoria (Prokaryotes > Bacteria > other Gammaproteobacteria > Xanthomonas)
Genes are placed on KEGG's reference pathway by orthology. The organism may not use every step.
Class: Metabolism > Carbohydrate metabolism

Citrate cycle (TCA cycle, Krebs cycle) (module M00009, complete in this genome)
(1) Acetyl-CoA + Oxaloacetate <=> Citrate. Citrate + CoA <=> Acetyl-CoA + H2O + Oxaloacetate (R00351, EC 2.3.3.1, 2.3.3.5). Catalysed by citrate synthase: BJD12_07600; 2-methylcitrate synthase: BJD12_18920.
(2) Citrate <=> Isocitrate. Citrate <=> cis-Aconitate + H2O (R01325, EC 4.2.1.3). Catalysed by aconitate hydratase: BJD12_00825; aconitate hydratase 2 / 2-methylisocitrate dehydratase: BJD12_00840. Then: Isocitrate <=> cis-Aconitate + H2O (R01900, EC 4.2.1.3). Catalysed by aconitate hydratase: BJD12_00825; aconitate hydratase 2 / 2-methylisocitrate dehydratase: BJD12_00840. Alternatively: Citrate <=> Isocitrate (R01324, EC 4.2.1.3). Catalysed by aconitate hydratase: BJD12_00825; aconitate hydratase 2 / 2-methylisocitrate dehydratase: BJD12_00840.
(3) Isocitrate => 2-Oxoglutarate. Isocitrate + NADP+ <=> Oxalosuccinate + NADPH + H+ (R01899, EC 1.1.1.42). Catalysed by isocitrate dehydrogenase: BJD12_10050. Then: Oxalosuccinate <=> 2-Oxoglutarate + CO2 (R00268, EC 1.1.1.42). Catalysed by isocitrate dehydrogenase: BJD12_10050. Alternatively: Isocitrate + NADP+ <=> 2-Oxoglutarate + CO2 + NADPH + H+ (R00267, EC 1.1.1.42). Catalysed by isocitrate dehydrogenase: BJD12_10050. Alternatively: Isocitrate + NAD+ <=> 2-Oxoglutarate + CO2 + NADH + H+ (R00709, EC 1.1.1.41). Catalysed by isocitrate dehydrogenase (NAD+): BJD12_18185.
(4) 2-Oxoglutarate + Enzyme N6-(lipoyl)lysine => [Dihydrolipoyllysine-residue succinyltransferase] S-succinyldihydrolipoyllysine. 2-Oxoglutarate + Thiamin diphosphate <=> 3-Carboxy-1-hydroxypropyl-ThPP + CO2 (R00621, EC 1.2.4.2). Catalysed by 2-oxoglutarate dehydrogenase E1 component: BJD12_21020. Then: 3-Carboxy-1-hydroxypropyl-ThPP + Enzyme N6-(lipoyl)lysine <=> [Dihydrolipoyllysine-residue succinyltransferase] S-succinyldihydrolipoyllysine + Thiamin diphosphate (R03316, EC 1.2.4.2). Catalysed by 2-oxoglutarate dehydrogenase E1 component: BJD12_21020. Alternatively: 2-Oxoglutarate + Enzyme N6-(lipoyl)lysine <=> [Dihydrolipoyllysine-residue succinyltransferase] S-succinyldihydrolipoyllysine + CO2 (R01700, EC 1.2.4.2). Catalysed by 2-oxoglutarate dehydrogenase E1 component: BJD12_21020.
(5) [Dihydrolipoyllysine-residue succinyltransferase] S-succinyldihydrolipoyllysine <=> Succinyl-CoA + Enzyme N6-(dihydrolipoyl)lysine. Succinyl-CoA + Enzyme N6-(dihydrolipoyl)lysine <=> CoA + [Dihydrolipoyllysine-residue succinyltransferase] S-succinyldihydrolipoyllysine (R02570, EC 2.3.1.61). Catalysed by 2-oxoglutarate dehydrogenase E2 component (dihydrolipoamide succinyltransferase): BJD12_21015.
(6) Enzyme N6-(dihydrolipoyl)lysine <=> Enzyme N6-(lipoyl)lysine. Enzyme N6-(dihydrolipoyl)lysine + NAD+ <=> Enzyme N6-(lipoyl)lysine + NADH + H+ (R07618, EC 1.8.1.4). Catalysed by dihydrolipoyl dehydrogenase: BJD12_09185, BJD12_21010.
(7) Succinyl-CoA <=> Succinate. ATP + Succinate + CoA <=> ADP + Orthophosphate + Succinyl-CoA (R00405, EC 6.2.1.5). Catalysed by succinyl-CoA synthetase beta subunit: BJD12_06935. Alternatively: Succinyl-CoA + Acetate <=> Acetyl-CoA + Succinate (R10343, EC 2.8.3.18). Catalysed by succinyl-CoA:acetate CoA-transferase: BJD12_15350.
(8) Succinate <=> Fumarate. Quinone + Succinate <=> Hydroquinone + Fumarate (R02164, EC 1.3.5.1). Catalysed by succinate dehydrogenase flavoprotein subunit: BJD12_02200; succinate dehydrogenase iron-sulfur subunit: BJD12_02190; succinate dehydrogenase cytochrome b subunit: BJD12_02210; succinate dehydrogenase membrane anchor subunit: BJD12_02205.
(9) Fumarate <=> (S)-Malate. (S)-Malate <=> Fumarate + H2O (R01082, EC 4.2.1.2). Catalysed by fumarate hydratase, class I: BJD12_20735; fumarate hydratase, class II: aspA (BJD12_21050).
(10) (S)-Malate <=> Oxaloacetate. (S)-Malate + NAD+ <=> Oxaloacetate + NADH + H+ (R00342, EC 1.1.1.37). Catalysed by malate dehydrogenase: BJD12_17980.

Pyruvate oxidation, pyruvate => acetyl-CoA (module M00307, complete in this genome)
(1) Pyruvate + Thiamin diphosphate => 2-(alpha-Hydroxyethyl)thiamine diphosphate. Pyruvate + Thiamin diphosphate <=> 2-(alpha-Hydroxyethyl)thiamine diphosphate + CO2 (R00014, EC 1.2.4.1). Catalysed by pyruvate dehydrogenase E1 component: BJD12_15525.
(2) 2-(alpha-Hydroxyethyl)thiamine diphosphate + Enzyme N6-(lipoyl)lysine <=> [Dihydrolipoyllysine-residue acetyltransferase] S-acetyldihydrolipoyllysine + Thiamin diphosphate (R03270, EC 1.2.4.1). Catalysed by pyruvate dehydrogenase E1 component: BJD12_15525.
(3) [Dihydrolipoyllysine-residue acetyltransferase] S-acetyldihydrolipoyllysine <=> Acetyl-CoA + Enzyme N6-(dihydrolipoyl)lysine. Acetyl-CoA + Enzyme N6-(dihydrolipoyl)lysine <=> CoA + [Dihydrolipoyllysine-residue acetyltransferase] S-acetyldihydrolipoyllysine (R02569, EC 2.3.1.12). Catalysed by pyruvate dehydrogenase E2 component (dihydrolipoyllysine-residue acetyltransferase): BJD12_09195.
* Alternative to steps 1-3: Pyruvate => Acetyl-CoA. Pyruvate + CoA + NAD+ <=> Acetyl-CoA + CO2 + NADH + H+ (R00209, EC 1.2.1.104). Catalysed by pyruvate dehydrogenase E1 component: BJD12_15525; dihydrolipoyl dehydrogenase: BJD12_09185, BJD12_21010; pyruvate dehydrogenase E2 component (dihydrolipoyllysine-residue acetyltransferase): BJD12_09195.
(4) Enzyme N6-(dihydrolipoyl)lysine <=> Enzyme N6-(lipoyl)lysine. Reaction R07618 (BJD12_09185, BJD12_21010), as in step 6 of module M00009.

Modules complete in this genome
* Citrate cycle, first carbon oxidation, oxaloacetate => 2-oxoglutarate (M00010)
* Citrate cycle, second carbon oxidation, 2-oxoglutarate => oxaloacetate (M00011)
* Citrate cycle (TCA cycle, Krebs cycle) (M00009)
* Pyruvate oxidation, pyruvate => acetyl-CoA (M00307)
* Methylcitrate cycle (M00982)
